Clusters of the STRING functional association network
Organism: Metschnikowia bicuspidata var. bicuspidata NRRL YB-4993
Each line gives the genes, then the name.

METBIDRAFT_45584, METBIDRAFT_101017, METBIDRAFT_76136, METBIDRAFT_14195, METBIDRAFT_10677 -> Peroxin/Ferlin domain, and Reactive nitrogen species metabolic process
A0A1A0HAI9, METBIDRAFT_19941, NTG1, A0A1A0HFM9, A0A1A0HL49 -> DNA-(apurinic or apyrimidinic site) endonuclease activity
METBIDRAFT_33613, METBIDRAFT_76142, A0A1A0HIL2, METBIDRAFT_112675, METBIDRAFT_77340 -> CHY zinc finger, and UmuC domain
A0A1A0GYY6, METBIDRAFT_33650, A0A1A0H4M7, METBIDRAFT_13807, A0A1A0H7B6, METBIDRAFT_32270, A0A1A0H9V4, A0A1A0HAE0, METBIDRAFT_42681, METBIDRAFT_11857, A0A1A0HD55, A0A1A0HDJ5, METBIDRAFT_38680, A0A1A0HEI4, METBIDRAFT_35796, A0A1A0HF12, A0A1A0HF94, METBIDRAFT_39178, METBIDRAFT_34483, METBIDRAFT_76273, A0A1A0HGC7, METBIDRAFT_36251, METBIDRAFT_34727, A0A1A0HIB1, A0A1A0HIW0, A0A1A0HJP6, A0A1A0HJX6 -> Nonhomologous End-Joining (NHEJ), and Signal peptide processing
A0A1A0GYY6, METBIDRAFT_33650, A0A1A0H4M7, METBIDRAFT_13807, A0A1A0HAE0, METBIDRAFT_11857, A0A1A0HD55, A0A1A0HDJ5, METBIDRAFT_35796, A0A1A0HF94, METBIDRAFT_39178, METBIDRAFT_34483, A0A1A0HIB1, A0A1A0HJP6, A0A1A0HJX6 -> Nonhomologous End-Joining (NHEJ), and Ku70:Ku80 complex
A0A1A0GYY6, A0A1A0H4M7, A0A1A0HAE0, A0A1A0HDJ5, METBIDRAFT_35796, A0A1A0HF94, METBIDRAFT_34483, A0A1A0HIB1, A0A1A0HJP6, A0A1A0HJX6 -> Nonhomologous End-Joining (NHEJ), and Ku70:Ku80 complex
A0A1A0GYY6, A0A1A0H4M7, A0A1A0HAE0, A0A1A0HDJ5, METBIDRAFT_35796 -> Non-homologous end-joining
A0A1A0H7B6, METBIDRAFT_32270, A0A1A0H9V4, METBIDRAFT_42681, METBIDRAFT_38680, A0A1A0HEI4, A0A1A0HF12, METBIDRAFT_76273, A0A1A0HGC7, METBIDRAFT_36251, METBIDRAFT_34727, A0A1A0HIW0 -> Signal peptide processing, and Seh1-associated complex
A0A1A0H7B6, METBIDRAFT_42681, METBIDRAFT_38680, METBIDRAFT_76273, METBIDRAFT_36251, A0A1A0HIW0 -> Seh1-associated complex
A0A1A0GWL6, METBIDRAFT_80107, A0A1A0H6P9, METBIDRAFT_44624, A0A1A0H876, A0A1A0H9K5, METBIDRAFT_78120, METBIDRAFT_165340, A0A1A0HB21, A0A1A0HBB3, METBIDRAFT_32073, METBIDRAFT_30890, A0A1A0HDH5, A0A1A0HDY8, A0A1A0HE21, METBIDRAFT_39828, METBIDRAFT_77727, A0A1A0HEU2, A0A1A0HFR3, METBIDRAFT_9355, METBIDRAFT_101876, METBIDRAFT_38036, A0A1A0HHQ5, A0A1A0HIZ4, METBIDRAFT_115410, A0A1A0HJC7, METBIDRAFT_38216, METBIDRAFT_10648, METBIDRAFT_38323 -> Mixed, incl. Sterol binding, and DNA replication-dependent chromatin assembly
A0A1A0GWL6, METBIDRAFT_80107, METBIDRAFT_44624, A0A1A0H9K5, METBIDRAFT_78120, METBIDRAFT_165340, A0A1A0HBB3, METBIDRAFT_30890, A0A1A0HDH5, A0A1A0HE21, METBIDRAFT_77727, A0A1A0HEU2, A0A1A0HFR3, A0A1A0HIZ4, METBIDRAFT_115410, A0A1A0HJC7, METBIDRAFT_10648 -> Mixed, incl. DNA replication-dependent chromatin assembly, and Formation of Senescence-Associated Heterochromatin Foci (SAHF)
METBIDRAFT_80107, METBIDRAFT_44624, A0A1A0H9K5, METBIDRAFT_78120, A0A1A0HBB3, METBIDRAFT_77727, A0A1A0HFR3, A0A1A0HIZ4, METBIDRAFT_115410, A0A1A0HJC7, METBIDRAFT_10648 -> DNA replication-dependent chromatin assembly, and Formation of Senescence-Associated Heterochromatin Foci (SAHF)
METBIDRAFT_80107, A0A1A0H9K5, A0A1A0HFR3, A0A1A0HIZ4, A0A1A0HJC7, METBIDRAFT_10648 -> Formation of Senescence-Associated Heterochromatin Foci (SAHF), and CAF-1 complex
A0A1A0HAY3, METBIDRAFT_77840, METBIDRAFT_77918, METBIDRAFT_37244, A0A1A0HKR0 -> Ferroxidase complex
A0A1A0H6P9, A0A1A0H876, A0A1A0HB21, METBIDRAFT_32073, A0A1A0HDY8, METBIDRAFT_39828, METBIDRAFT_9355, METBIDRAFT_101876, A0A1A0HHQ5, METBIDRAFT_38216, METBIDRAFT_38323 -> Mixed, incl. Sterol binding, and Helix loop helix domain
A0A1A0H6P9, A0A1A0H876, METBIDRAFT_32073, A0A1A0HDY8, METBIDRAFT_101876, METBIDRAFT_38323 -> SREBP signaling pathway, and Helix loop helix domain
METBIDRAFT_25889, METBIDRAFT_47622, A0A1A0H513, A0A1A0H557, METBIDRAFT_46494, A0A1A0H5Y5, A0A1A0H642, METBIDRAFT_13314, A0A1A0H6K4, A0A1A0H829, A0A1A0H8P3, A0A1A0H920, METBIDRAFT_42960, A0A1A0H9M4, A0A1A0H9Q2, A0A1A0H9T2, A0A1A0HAA0, A0A1A0HAI6, A0A1A0HAJ7, A0A1A0HBE5, A0A1A0HBT8, A0A1A0HCZ1, A0A1A0HDY0, METBIDRAFT_11247, METBIDRAFT_9128, METBIDRAFT_75960, METBIDRAFT_29449, METBIDRAFT_75932, A0A1A0HGF1, METBIDRAFT_80753, A0A1A0HH09, A0A1A0HH52, METBIDRAFT_38124, A0A1A0HHG6, METBIDRAFT_76510, A0A1A0HHM7, METBIDRAFT_35704, A0A1A0HI87, A0A1A0HJN7, A0A1A0HJW4, A0A1A0HK27 -> Mixed, incl. Endosomal Sorting Complex Required For Transport (ESCRT), and Ubiquitin-dependent endocytosis
METBIDRAFT_25889, A0A1A0H557, METBIDRAFT_46494, A0A1A0H5Y5, A0A1A0H642, A0A1A0H6K4, A0A1A0H829, A0A1A0H8P3, A0A1A0H920, A0A1A0H9Q2, A0A1A0H9T2, A0A1A0HAI6, A0A1A0HAJ7, A0A1A0HBE5, A0A1A0HBT8, A0A1A0HCZ1, A0A1A0HDY0, METBIDRAFT_75960, METBIDRAFT_29449, A0A1A0HGF1, METBIDRAFT_80753, A0A1A0HH09, A0A1A0HH52, METBIDRAFT_38124, A0A1A0HHG6, METBIDRAFT_35704, A0A1A0HI87, A0A1A0HJN7, A0A1A0HJW4, A0A1A0HK27 -> Endosomal Sorting Complex Required For Transport (ESCRT), and Cellular response to pH
METBIDRAFT_46494, A0A1A0H642, A0A1A0H6K4, A0A1A0H829, A0A1A0H8P3, A0A1A0H9Q2, A0A1A0H9T2, A0A1A0HAJ7, A0A1A0HBE5, A0A1A0HBT8, A0A1A0HDY0, METBIDRAFT_75960, METBIDRAFT_29449, METBIDRAFT_80753, A0A1A0HH09, A0A1A0HH52, METBIDRAFT_38124, A0A1A0HHG6, METBIDRAFT_35704, A0A1A0HI87, A0A1A0HJN7, A0A1A0HJW4, A0A1A0HK27 -> Endosomal Sorting Complex Required For Transport (ESCRT), and BRO1 domain
METBIDRAFT_46494, A0A1A0H642, A0A1A0H6K4, A0A1A0H829, A0A1A0H9Q2, A0A1A0H9T2, A0A1A0HAJ7, A0A1A0HBT8, METBIDRAFT_75960, METBIDRAFT_29449, METBIDRAFT_80753, A0A1A0HH09, METBIDRAFT_38124, A0A1A0HHG6, A0A1A0HI87, A0A1A0HJN7, A0A1A0HK27 -> Endosomal Sorting Complex Required For Transport (ESCRT), and Vps4 oligomerisation, C-terminal
METBIDRAFT_46494, A0A1A0H642, A0A1A0H6K4, A0A1A0H9Q2, A0A1A0H9T2, A0A1A0HAJ7, METBIDRAFT_75960, METBIDRAFT_29449, A0A1A0HH09, A0A1A0HHG6 -> Snf7, and ATPase inhibitor activity
A0A1A0H6K4, A0A1A0H9Q2, A0A1A0HAJ7, A0A1A0HH09, A0A1A0HHG6 -> ESCRT III complex, and Vps4 oligomerisation, C-terminal
A0A1A0H829, METBIDRAFT_80753, METBIDRAFT_38124, A0A1A0HI87, A0A1A0HJN7, A0A1A0HK27 -> ESCRT II complex, and ESCRT I complex
A0A1A0H557, A0A1A0H920, A0A1A0HAI6, A0A1A0HCZ1, A0A1A0HGF1 -> PalH/RIM21, and Arrestin-like, N-terminal
METBIDRAFT_47622, A0A1A0H513, METBIDRAFT_42960, A0A1A0H9M4, A0A1A0HAA0, METBIDRAFT_11247, METBIDRAFT_9128, METBIDRAFT_75932, METBIDRAFT_76510, A0A1A0HHM7 -> Ubiquitin-dependent endocytosis, and Domain of unknown function DUF3533
METBIDRAFT_47622, A0A1A0HAA0, METBIDRAFT_11247, METBIDRAFT_9128, A0A1A0HHM7 -> Ubiquitin-dependent endocytosis
METBIDRAFT_33794, METBIDRAFT_18941, METBIDRAFT_46518, METBIDRAFT_33141, METBIDRAFT_79584, METBIDRAFT_44964, METBIDRAFT_43761, METBIDRAFT_11741, METBIDRAFT_41549, METBIDRAFT_42620, METBIDRAFT_41541, METBIDRAFT_39115, METBIDRAFT_39323, A0A1A0HG83, METBIDRAFT_29774, GET3, METBIDRAFT_34666, METBIDRAFT_38193, METBIDRAFT_30316, GET1 -> Mixed, incl. EMC complex, and Protein insertion into ER membrane
METBIDRAFT_18941, METBIDRAFT_46518, METBIDRAFT_43761, METBIDRAFT_11741, METBIDRAFT_41549, METBIDRAFT_42620, METBIDRAFT_39115, GET3, METBIDRAFT_38193, GET1 -> Protein insertion into ER membrane, and Protein of unknown function DUF5427
METBIDRAFT_18941, METBIDRAFT_41549, METBIDRAFT_39115, GET3, GET1 -> Protein insertion into ER membrane
METBIDRAFT_33794, METBIDRAFT_33141, METBIDRAFT_39323, METBIDRAFT_29774, METBIDRAFT_34666 -> EMC complex
METBIDRAFT_47778, METBIDRAFT_226840, A0A1A0H2A5, A0A1A0H568, A0A1A0H589, A0A1A0H6V9, METBIDRAFT_45762, A0A1A0H7G4, METBIDRAFT_78662, METBIDRAFT_199912, A0A1A0H915, A0A1A0H9I3, METBIDRAFT_42191, A0A1A0HB93, A0A1A0HC64, METBIDRAFT_41065, A0A1A0HCL0, A0A1A0HD43, A0A1A0HDL8, METBIDRAFT_31048, A0A1A0HG50, METBIDRAFT_9436, METBIDRAFT_76275, A0A1A0HI00, A0A1A0HII8, METBIDRAFT_77078, METBIDRAFT_36159, METBIDRAFT_121488, METBIDRAFT_34146, A0A1A0HKM5 -> Kinetochore, and (1->6)-beta-D-glucan metabolic process
A0A1A0H2A5, A0A1A0H568, A0A1A0H589, A0A1A0H6V9, METBIDRAFT_45762, A0A1A0H7G4, METBIDRAFT_199912, A0A1A0H915, A0A1A0H9I3, METBIDRAFT_42191, A0A1A0HB93, A0A1A0HCL0, A0A1A0HD43, A0A1A0HDL8, METBIDRAFT_31048, A0A1A0HG50, METBIDRAFT_9436, METBIDRAFT_76275, A0A1A0HI00, A0A1A0HII8, METBIDRAFT_77078, METBIDRAFT_36159, METBIDRAFT_121488, A0A1A0HKM5 -> Kinetochore, and (1->6)-beta-D-glucan metabolic process
A0A1A0H2A5, A0A1A0H568, A0A1A0H589, A0A1A0H6V9, METBIDRAFT_45762, A0A1A0H7G4, METBIDRAFT_199912, A0A1A0H915, METBIDRAFT_42191, A0A1A0HB93, A0A1A0HCL0, A0A1A0HD43, METBIDRAFT_31048, A0A1A0HG50, METBIDRAFT_9436, METBIDRAFT_76275, METBIDRAFT_36159, A0A1A0HKM5 -> Kinetochore
A0A1A0H2A5, METBIDRAFT_45762, METBIDRAFT_199912, A0A1A0H915, METBIDRAFT_42191, A0A1A0HD43, METBIDRAFT_31048, A0A1A0HG50, METBIDRAFT_9436, METBIDRAFT_76275, METBIDRAFT_36159 -> NMS complex, and MIS12/MIND type complex
METBIDRAFT_45762, METBIDRAFT_199912, A0A1A0H915, A0A1A0HD43, METBIDRAFT_31048, METBIDRAFT_36159 -> MIS12/MIND type complex, and Mitotic sister chromatid biorientation
A0A1A0H2A5, METBIDRAFT_42191, A0A1A0HG50, METBIDRAFT_9436, METBIDRAFT_76275 -> Ndc80 complex, and Regulation of attachment of spindle microtubules to kinetochore
A0A1A0H568, A0A1A0H589, A0A1A0H6V9, A0A1A0HB93, A0A1A0HCL0, A0A1A0HKM5 -> DASH complex
A0A1A0H9I3, A0A1A0HDL8, A0A1A0HII8, METBIDRAFT_77078, METBIDRAFT_121488 -> Beta-glucan synthesis-associated protein Skn1/Kre6/Sbg1, and Glycosyltransferase, DXD sugar-binding motif
METBIDRAFT_47778, METBIDRAFT_226840, A0A1A0HC64, METBIDRAFT_41065, METBIDRAFT_34146 -> TMEM14 family, and Negative regulation of protein catabolic process
METBIDRAFT_17791, METBIDRAFT_61911, METBIDRAFT_48105, METBIDRAFT_33800, METBIDRAFT_46882, METBIDRAFT_33625, METBIDRAFT_33630, METBIDRAFT_46915, METBIDRAFT_79828, A0A1A0H6N8, METBIDRAFT_13431, METBIDRAFT_32948, A0A1A0H874, A0A1A0H8G7, METBIDRAFT_79074, METBIDRAFT_71879, METBIDRAFT_20395, A0A1A0HAU7, A0A1A0HB80, A0A1A0HD78, A0A1A0HEK3, METBIDRAFT_38055, A0A1A0HFU3, A0A1A0HFX6, METBIDRAFT_76212, METBIDRAFT_76305, A0A1A0HHD7, METBIDRAFT_76595, METBIDRAFT_114929, A0A1A0HKD2, METBIDRAFT_30742 -> Mixed, incl. CCR4-NOT core complex, and Rescue of stalled ribosome
